1-deoxy-D-xylulose 5-phosphate biosynthesis in Tepidimonas fonticaldi

Class: Metabolic intermediate biosynthesis. Proteins placed by automatic annotation (unreviewed entries).

Sub-pathway: 1-deoxy-D-xylulose 5-phosphate from D-glyceraldehyde 3-phosphate and pyruvate
Step 1 of 1: 1-deoxy-D-xylulose-5-phosphate synthase (EC 2.2.1.7). Genes: dxs (A9O67_06405, A0A1A6DUM4)
  D-glyceraldehyde 3-phosphate + pyruvate + H(+) = 1-deoxy-D-xylulose 5-phosphate + CO2 [RHEA:12605]
